FAD biosynthesis in Psychrobacillus psychrotolerans

Class: Cofactor biosynthesis. Proteins placed by automatic annotation (unreviewed entries).

Sub-pathway: FAD from FMN
Step 1 of 1: FAD synthase (EC 2.7.7.2). Genes: SAMN05421670_0002 (A0A1I6AZ72)
  FMN + ATP + H(+) = FAD + diphosphate [RHEA:17237]
Step 1 of 1: FAD synthase (EC 2.7.7.2); riboflavin kinase (EC 2.7.1.26). Genes: SAMN05421670_1185 (A0A1I5WB27)
  FMN + ATP + H(+) = FAD + diphosphate [RHEA:17237]
  riboflavin + ATP = FMN + ADP + H(+) [RHEA:14357]
